Vesicle trafficking > post-Golgi trafficking > vesicle tethering > RAB-GTPase guanyl-nucleotide exchange
Glycine max, MapMan bin assignment (PLAZA 5.0)

Identifier: 22.3.4.3
Parent bin: Vesicle trafficking > post-Golgi trafficking > vesicle tethering
Child terms with annotated genes: Vesicle trafficking > post-Golgi trafficking > vesicle tethering > RAB-GTPase guanyl-nucleotide exchange > RAB-H1 GTPase nucleotide exchange factor (LOT) (2)

Vesicle trafficking > post-Golgi trafficking > vesicle tethering > RAB-GTPase guanyl-nucleotide exchange > RAB-H1 GTPase nucleotide exchange factor (LOT) (2):
- LOC100795634 (uncharacterized LOC100795634)
- LOC100812423 (uncharacterized LOC100812423)
